Phosphatidylethanolamine biosynthesis in Enhydra lutris kenyoni

Class: Phospholipid metabolism. Proteins placed by automatic annotation (unreviewed entries).

Sub-pathway: phosphatidylethanolamine from CDP-diacylglycerol
Step 2 of 2: phosphatidylserine decarboxylase (EC 4.1.1.65). Genes: LOC111160000 (A0A2Y9KWP2)
  a 1,2-diacyl-sn-glycero-3-phospho-L-serine + H(+) = a 1,2-diacyl-sn-glycero-3-phosphoethanolamine + CO2 [RHEA:20828]

Sub-pathway: phosphatidylethanolamine from ethanolamine
Step 2 of 3: ethanolamine-phosphate cytidylyltransferase (EC 2.7.7.14). Genes: LOC111160313 (A0A2Y9KY58)
  phosphoethanolamine + CTP + H(+) = CDP-ethanolamine + diphosphate [RHEA:24592]

Not placed at a step:
Other members. Genes: LOC111160313 (A0A2Y9KZD4)
